Organism: Thermincola carboxydiphila. Proteins placed by automatic annotation (unreviewed entries).

Other members. Genes: Tfer_1466 (A0A0L6W2Z8), Tfer_1464 (A0A0L6W440)

Pathway: Fe-Mo cofactor biosynthesis (cofactor biosynthesis) in Thermincola carboxydiphila.
